# Phenylalanine metabolism - Providencia stuartii MRSN 2154
KEGG pathway psi00360
Organism: Providencia stuartii MRSN 2154 (Prokaryotes > Bacteria > Enterobacteria > Providencia)
Genes are placed on KEGG's reference pathway by orthology. The organism may not use every step.
Class: Metabolism > Amino acid metabolism

Phenylacetate degradation, phenylaxetate => acetyl-CoA/succinyl-CoA (module M00878, complete in this genome):
1. Phenylacetic acid => Phenylacetyl-CoA. ATP + Phenylacetic acid + CoA <=> AMP + Diphosphate + Phenylacetyl-CoA (R02539, EC 6.2.1.30). Catalysed by phenylacetate-CoA ligase: S70_09385.
2. Phenylacetyl-CoA => 2-(1,2-Epoxy-1,2-dihydrophenyl)acetyl-CoA. Phenylacetyl-CoA + Oxygen + NADPH + H+ <=> 2-(1,2-Epoxy-1,2-dihydrophenyl)acetyl-CoA + H2O + NADP+ (R09838, EC 1.14.13.149). Catalysed by ring-1,2-phenylacetyl-CoA epoxidase subunit PaaA: paaA (S70_09335); ring-1,2-phenylacetyl-CoA epoxidase subunit PaaB: paaB (S70_09340); ring-1,2-phenylacetyl-CoA epoxidase subunit PaaC: S70_09345; ring-1,2-phenylacetyl-CoA epoxidase subunit PaaD: S70_09350; ring-1,2-phenylacetyl-CoA epoxidase subunit PaaE: S70_09355.
3. 2-(1,2-Epoxy-1,2-dihydrophenyl)acetyl-CoA <=> 2-Oxepin-2(3H)-ylideneacetyl-CoA (R09837, EC 5.3.3.18). Catalysed by 2-(1,2-epoxy-1,2-dihydrophenyl)acetyl-CoA isomerase: S70_09365.
4. 2-Oxepin-2(3H)-ylideneacetyl-CoA => 3-Oxo-5,6-dehydrosuberyl-CoA semialdehyde. 2-Oxepin-2(3H)-ylideneacetyl-CoA + H2O <=> 3-Oxo-5,6-dehydrosuberyl-CoA semialdehyde (R09836, EC 3.3.2.12). Catalysed by oxepin-CoA hydrolase / 3-oxo-5,6-dehydrosuberyl-CoA semialdehyde dehydrogenase: S70_09330.
5. 3-Oxo-5,6-dehydrosuberyl-CoA semialdehyde => 3-Oxo-5,6-dehydrosuberyl-CoA. 3-Oxo-5,6-dehydrosuberyl-CoA semialdehyde + NADP+ + H2O <=> 3-Oxo-5,6-dehydrosuberyl-CoA + NADPH + H+ (R09820, EC 1.2.1.91). Catalysed by oxepin-CoA hydrolase / 3-oxo-5,6-dehydrosuberyl-CoA semialdehyde dehydrogenase: S70_09330.
6. 3-Oxo-5,6-dehydrosuberyl-CoA => 5-Carboxy-2-pentenoyl-CoA. 3-Oxo-5,6-dehydrosuberyl-CoA + CoA <=> 5-Carboxy-2-pentenoyl-CoA + Acetyl-CoA (R09839, EC 2.3.1.223). Catalysed by 3-oxo-5,6-didehydrosuberyl-CoA/3-oxoadipyl-CoA thiolase: S70_09380; 2-(1,2-epoxy-1,2-dihydrophenyl)acetyl-CoA isomerase: S70_09365.
7. 5-Carboxy-2-pentenoyl-CoA => (3S)-3-Hydroxyadipyl-CoA. 5-Carboxy-2-pentenoyl-CoA + H2O <=> (3S)-3-Hydroxyadipyl-CoA (R06942, EC 4.2.1.17). Catalysed by enoyl-CoA hydratase: S70_09360.
8. (3S)-3-Hydroxyadipyl-CoA => 3-Oxoadipyl-CoA. (3S)-3-Hydroxyadipyl-CoA + NAD+ <=> 3-Oxoadipyl-CoA + NADH + H+ (R06941, EC 1.1.1.157). Catalysed by 3-hydroxybutyryl-CoA dehydrogenase: S70_09370.
9. 3-Oxoadipyl-CoA => Succinyl-CoA. Succinyl-CoA + Acetyl-CoA <=> CoA + 3-Oxoadipyl-CoA (R00829, EC 2.3.1.174). Catalysed by 3-oxo-5,6-didehydrosuberyl-CoA/3-oxoadipyl-CoA thiolase: S70_09380.

Further reactions:
trans-Cinnamate => cis-3-(3-Carboxyethenyl)-3,5-cyclohexadiene-1,2-diol. trans-Cinnamate + Oxygen + NADH + H+ <=> cis-3-(3-Carboxyethenyl)-3,5-cyclohexadiene-1,2-diol + NAD+ (R06783, EC 1.14.12.19). Catalysed by 3-phenylpropionate/trans-cinnamate dioxygenase ferredoxin reductase component: S70_19015.
Phenylpropanoate => cis-3-(Carboxy-ethyl)-3,5-cyclo-hexadiene-1,2-diol. Phenylpropanoate + Oxygen + NADH + H+ <=> cis-3-(Carboxy-ethyl)-3,5-cyclo-hexadiene-1,2-diol + NAD+ (R06782, EC 1.14.12.19). Catalysed by 3-phenylpropionate/trans-cinnamate dioxygenase ferredoxin reductase component: S70_19015.
Phenylacetyl-CoA => Phenylacetic acid. Phenylacetyl-CoA + H2O <=> Phenylacetic acid + CoA (R09840, EC 3.1.2.-). Catalysed by acyl-CoA thioesterase: S70_09375.
Phenylpyruvate <=> L-Phenylalanine. L-Phenylalanine + 2-Oxoglutarate <=> Phenylpyruvate + L-Glutamate (R00694, EC 2.6.1.1, 2.6.1.57, 2.6.1.9). Catalysed by aspartate aminotransferase: S70_17215; histidinol-phosphate aminotransferase: S70_01380, S70_16330; aromatic-amino-acid transaminase: S70_07945.
D-Phenylalanine => Phenylpyruvate. D-Phenylalanine + H2O + Quinone <=> Phenylpyruvate + Ammonia + Hydroquinone (R01374, EC 1.4.5.1). Catalysed by D-amino-acid dehydrogenase: S70_00765, S70_05495.
Phenylacetaldehyde <=> Phenylacetic acid. Phenylacetaldehyde + NAD+ + H2O <=> Phenylacetic acid + NADH + H+ (R02536, EC 1.2.1.39). Catalysed by phenylacetaldehyde dehydrogenase: S70_07600.
D-Phenylalanine <=> Phenylpyruvate. D-Phenylalanine + 2-Oxoglutarate <=> Phenylpyruvate + D-Glutamate (R01582, EC 2.6.1.21). Catalysed by D-alanine transaminase: S70_01940.
2-Phenylacetamide => Phenylacetic acid. 2-Phenylacetamide + H2O <=> Phenylacetic acid + Ammonia (R02540, EC 3.5.1.4). Catalysed by amidase: amiE (S70_17720).
L-Phenylalanine => N-Acetyl-L-phenylalanine. Acetyl-CoA + L-Phenylalanine <=> CoA + N-Acetyl-L-phenylalanine (R00693, EC 2.3.1.53). Catalysed by L-phenylalanine/L-methionine N-acetyltransferase: S70_07405.

Modules complete in this genome:
Phenylacetate degradation, phenylaxetate => acetyl-CoA/succinyl-CoA (M00878)
